One subsystem of AGORA2 Klebsiella michiganensis 10 5250, a genome-scale metabolic model of Klebsiella michiganensis 10 5250, version 2.01: 15 reactions and 9 genes.
Reactions are grouped by the subsystem they have in other AGORA2 strains.

reaction | equation | compartment | EC | gene rule | PMID
1-deoxy-D-xylulose 5-phosphate synthase | Glyceraldehyde 3-phosphate + H+ + Pyruvate -> CO2 + 1-deoxy-D-xylulose 5-phosphate | cytoplasm | 4.1.3.37 | Klebsiella_michiganensis_10_5250__.RAST.CDS.4656 | -
1-deoxy-D-xylulose reductoisomerase, reversible | 1-deoxy-D-xylulose 5-phosphate + H+ + NADPH <-> 2-C-methyl-D-erythritol 4-phosphate + NADP+ | cytoplasm | 1.1.1.267 | Klebsiella_michiganensis_10_5250__.RAST.CDS.4400 | -
2-C-methyl-D-erythritol 4-phosphate cytidylyltransferase | 2-C-methyl-D-erythritol 4-phosphate + CTP + H+ -> 4-(cytidine 5-diphospho)-2-C-methyl-D-erythritol + Diphosphate | cytoplasm | 2.7.7.60 | Klebsiella_michiganensis_10_5250__.RAST.CDS.2277 | -
4-(cytidine 5-diphospho)-2-C-methyl-D-erythritol kinase | 4-(cytidine 5-diphospho)-2-C-methyl-D-erythritol + ATP -> 2-phospho-4-(cytidine 5-diphospho)-2-C-methyl-D-erythritol + ADP + H+ | cytoplasm | 2.7.1.148 | Klebsiella_michiganensis_10_5250__.RAST.CDS.1160 | -
2-C-methyl-D-erythritol 2,4-cyclodiphosphate synthase | 2-phospho-4-(cytidine 5-diphospho)-2-C-methyl-D-erythritol -> 2-C-methyl-D-erythritol 2,4-cyclodiphosphate + CMP | cytoplasm | 4.6.1.12 | Klebsiella_michiganensis_10_5250__.RAST.CDS.2276 | -
2C-methyl-D-erythritol 2,4 cyclodiphosphate dehydratase | 2-C-methyl-D-erythritol 2,4-cyclodiphosphate + NADH -> 1-hydroxy-2-methyl-2-(E)-butenyl 4-diphosphate + H2O + NAD+ | cytoplasm | 1.17.7.1 | Klebsiella_michiganensis_10_5250__.RAST.CDS.1996 | -
1-hydroxy-2-methyl-2-(E)-butenyl 4-diphosphate reductase (dmpp) | 1-hydroxy-2-methyl-2-(E)-butenyl 4-diphosphate + H+ + NADH -> Dimethylallyl diphosphate + H2O + NAD+ | cytoplasm | 1.17.1.2 | Klebsiella_michiganensis_10_5250__.RAST.CDS.4223 | -
4-hydroxy-3-methylbut-2-enyl diphosphate reductase (NADP), reversible | 1-hydroxy-2-methyl-2-(E)-butenyl 4-diphosphate + H+ + NADPH <-> Dimethylallyl diphosphate + H2O + NADP+ | cytoplasm | 1.17.1.2 | Klebsiella_michiganensis_10_5250__.RAST.CDS.4223 | -
1-hydroxy-2-methyl-2-(E)-butenyl 4-diphosphate reductase (ipdp) | 1-hydroxy-2-methyl-2-(E)-butenyl 4-diphosphate + H+ + NADH -> H2O + Isopentenyl diphosphate + NAD+ | cytoplasm | 1.17.1.2 | Klebsiella_michiganensis_10_5250__.RAST.CDS.4223 | -
geranylgeranyltranstransferase | 2-trans,6-trans,10-trans-geranylgeranyl diphosphate(3-) + Isopentenyl diphosphate -> all-trans-Pentaprenyl diphosphate + Diphosphate | cytoplasm | 2.5.1.81 | Klebsiella_michiganensis_10_5250__.RAST.CDS.2816 | -
trans-pentaprenyltranstransferase | Isopentenyl diphosphate + all-trans-Pentaprenyl diphosphate -> all-trans-Hexaprenyl diphosphate + Diphosphate | cytoplasm | 2.5.1.90 | Klebsiella_michiganensis_10_5250__.RAST.CDS.2816 | -
trans-hexaprenyltranstransferase | all-trans-Hexaprenyl diphosphate + Isopentenyl diphosphate -> all-trans-Heptaprenyl diphosphate + Diphosphate | cytoplasm | 2.5.1.30 | Klebsiella_michiganensis_10_5250__.RAST.CDS.2816 | -
all-trans-Heptaprenyltransferase | all-trans-Heptaprenyl diphosphate + Isopentenyl diphosphate -> all-trans-Octaprenyl diphosphate + Diphosphate | cytoplasm | 2.5.1.90 | Klebsiella_michiganensis_10_5250__.RAST.CDS.2816 | -
isopentenyl-diphosphateNAD(P)+ oxidoreductase | 1-hydroxy-2-methyl-2-(E)-butenyl 4-diphosphate + H+ + NADPH -> H2O + Isopentenyl diphosphate + NADP+ | cytoplasm | 1.17.1.2 | Klebsiella_michiganensis_10_5250__.RAST.CDS.4223 | -
solanesyl-diphosphate:4-hydroxybenzoate nonaprenyltransferase | 4-hydroxybenzoate + all-trans-Nonaprenyl diphosphate; solanesyl diphosphate <-> Nonaprenyl-4-hydroxybenzoate + Diphosphate | cytoplasm | - | Klebsiella_michiganensis_10_5250__.RAST.CDS.3746 | -

Genes: Klebsiella_michiganensis_10_5250__.RAST.CDS.1160, Klebsiella_michiganensis_10_5250__.RAST.CDS.4223, Klebsiella_michiganensis_10_5250__.RAST.CDS.4400, Klebsiella_michiganensis_10_5250__.RAST.CDS.4656, Klebsiella_michiganensis_10_5250__.RAST.CDS.2816, Klebsiella_michiganensis_10_5250__.RAST.CDS.1996, Klebsiella_michiganensis_10_5250__.RAST.CDS.2276, Klebsiella_michiganensis_10_5250__.RAST.CDS.2277, Klebsiella_michiganensis_10_5250__.RAST.CDS.3746

Subsystem: Terpenoid backbone biosynthesis